# Steroid degradation - Cupriavidus sp. USMAHM13
KEGG pathway ccup00984
Organism: Cupriavidus sp. USMAHM13 (Prokaryotes > Bacteria > Betaproteobacteria > Cupriavidus)
Projected from a reference pathway through KEGG orthologs, so not all of it need apply to this organism.
Class: Metabolism > Xenobiotics biodegradation and metabolism

## Reactions
* Androsta-1,4-diene-3,17-dione => 9alpha-Hydroxyandrosta-1,4-diene-3,17-dione. Androsta-1,4-diene-3,17-dione + 2 Reduced ferredoxin + 2 H+ + Oxygen <=> 9alpha-Hydroxyandrosta-1,4-diene-3,17-dione + 2 Oxidized ferredoxin + H2O (R09860, EC 1.14.15.30). Catalysed by 3-ketosteroid 9alpha-monooxygenase subunit B: BKK81_32785.
* 3-Hydroxy-9,10-secoandrosta-1,3,5(10)-triene-9,17-dione => 3,4-Dihydroxy-9,10-secoandrosta-1,3,5(10)-triene-9,17-dione. 3-Hydroxy-9,10-secoandrosta-1,3,5(10)-triene-9,17-dione + Reduced FMN + Oxygen <=> 3,4-Dihydroxy-9,10-secoandrosta-1,3,5(10)-triene-9,17-dione + FMN + H2O (R09819, EC 1.14.14.12). Catalysed by 3-hydroxy-9,10-secoandrosta-1,3,5(10)-triene-9,17-dione monooxygenase: BKK81_19905.
